Organism: Phytophthora kernoviae. Proteins placed by automatic annotation (unreviewed entries).

Sub-pathway: XMP from IMP
Step 1 of 1: IMP dehydrogenase (EC 1.1.1.205). Genes: BBO99_00002499 (A0A421FBW5)
  IMP + NAD(+) + H2O = XMP + NADH + H(+) [RHEA:11708]

Pathway: XMP biosynthesis via de novo pathway (purine metabolism) in Phytophthora kernoviae.
